A KEGG organism pathway
Organism: Bos indicus (zebu cattle) (Eukaryotes > Animals > Mammals > Artiodactyla)
Projected from a reference pathway through KEGG orthologs, so not all of it need apply to this organism.

## Interactions and regulation (reference wiring, genes placed by orthology)
* Key: -> activation, -| inhibition, => induced expression, =| repressed expression, --- binding, -+- dissociation, ..> indirect effect, -/- lost interaction, ... state change.
* ATP6V1A group (ATP6V1A, ATP6V1B2, ATP6V1B1, ATP6V1C2, ATP6V1C1, ATP6V1D, ATP6V1E1, ATP6V1E2, ATP6V1F, ATP6V1G1, ATP6V1G3, ATP6V1G2, ATP6V0E2, ATP6V0E1, TCIRG1, ATP6V0A4, ATP6V0A2, ATP6V0A1, ATP6V0D2, ATP6V0D1, ATP6V1H, ATP6AP1, ATP6V0C, ATP6V0B, 109553028 [ATPeV0A], 109562834 [ATPeV0C]) -> H+ (phosphorylation)
* ERO1A -> PDIA4
* 109567291 [GNAS]/109567292 [GNAS] -> ADCY3/ADCY9
* KCNQ1 -> Potassium cation (phosphorylation)
* KCNQ1 -> PRKACB/PRKACA; SLC12A2; ADCY3/ADCY9 (phosphorylation) via 3',5'-Cyclic AMP
* PRKACB/PRKACA -> ADCY3/ADCY9 (phosphorylation) via 3',5'-Cyclic AMP
* PRKACB/PRKACA -> CFTR (phosphorylation)
* CFTR -> Cl- (phosphorylation)
* SLC12A2 -> Potassium cation; Sodium cation; Cl- (phosphorylation)
* SLC12A2 -> PRKACB/PRKACA; ADCY3/ADCY9 (phosphorylation) via 3',5'-Cyclic AMP
* PRKCA -> PLCG1/PLCG2 (phosphorylation) via Diacylglycerol
* PRKCA -> ACTG1/ACTB (phosphorylation)

## Genes
* PLCG1 (109567698): 1-phosphatidylinositol 4,5-bisphosphate phosphodiesterase gamma-1 [K01116; EC 3.1.4.11]
* ATP6V1H (109568590): V-type proton ATPase subunit H isoform X1 [K02144]
* ATP6V1A (109562499): V-type proton ATPase catalytic subunit A [K02145; EC 7.1.2.2]
* ATP6V0D2 (109568708): V-type proton ATPase subunit d 2 [K02146]
* ATP6V0D1 (109572238): V-type proton ATPase subunit d 1 [K02146]
* ATP6V1B2 (109563093): V-type proton ATPase subunit B, brain isoform [K02147]
* ATP6V1B1 (109565515): V-type proton ATPase subunit B, kidney isoform [K02147]
* ATP6V1C2 (109566389): V-type proton ATPase subunit C 2 [K02148]
* ATP6V1C1 (109568561): V-type proton ATPase subunit C 1 [K02148]
* ATP6V1D (109565267): V-type proton ATPase subunit D [K02149]
* ATP6V1E1 (109559780): V-type proton ATPase subunit E 1 isoform X1 [K02150]
* ATP6V1E2 (109566047): V-type proton ATPase subunit E 2 [K02150]
* ATP6V1F (109557609): V-type proton ATPase subunit F [K02151]
* ATP6V1G1 (109563385): V-type proton ATPase subunit G 1 [K02152]
* ATP6V1G3 (109570231): V-type proton ATPase subunit G 3 [K02152]
* ATP6V1G2 (109577021): V-type proton ATPase subunit G 2 [K02152]
* ATP6V0E2 (109557772): V-type proton ATPase subunit e 2 [K02153]
* ATP6V0E1 (109574970): V-type proton ATPase subunit e 1 [K02153]
* 109553028: V-type proton ATPase 116 kDa subunit a-like [K02154]
* TCIRG1 (109554146): V-type proton ATPase 116 kDa subunit a [K02154]
* ATP6V0A4 (109557679): V-type proton ATPase 116 kDa subunit a [K02154]
* ATP6V0A2 (109571337): V-type proton ATPase 116 kDa subunit a [K02154]
* ATP6V0A1 (109573940): V-type proton ATPase 116 kDa subunit a isoform X1 [K02154]
* 109562834: V-type proton ATPase 16 kDa proteolipid subunit-like [K02155]
* ATP6V0C (109578503): V-type proton ATPase 16 kDa proteolipid subunit [K02155]
* PRKCA (109573366): protein kinase C alpha type [K02677; EC 2.7.11.13]
* ATP6V0B (109556392): V-type proton ATPase 21 kDa proteolipid subunit [K03661]
* ATP6AP1 (109555332): V-type proton ATPase subunit S1 [K03662]
* PRKACB (109556827): LOW QUALITY PROTEIN: cAMP-dependent protein kinase catalytic subunit beta [K04345; EC 2.7.11.11]
* PRKACA (109561498): cAMP-dependent protein kinase catalytic subunit alpha [K04345; EC 2.7.11.11]
* 109567291: guanine nucleotide-binding protein G(s) subunit alpha isoforms XLas-like [K04632]
* 109567292: neuroendocrine secretory protein 55 [K04632]
* KCNQ1 (109554156): potassium voltage-gated channel subfamily KQT member 1 [K04926]
* CFTR (109557891): cystic fibrosis transmembrane conductance regulator [K05031; EC 5.6.1.6]
* ACTG1 (109573916): actin, cytoplasmic 2 [K05692]
* ACTB (109578544): actin, cytoplasmic 1 [K05692]
* TJP1 (109575369): tight junction protein ZO-1 isoform X1 [K05701]
* PLCG2 (109572707): 1-phosphatidylinositol 4,5-bisphosphate phosphodiesterase gamma-2 isoform X1 [K05859; EC 3.1.4.11]
* TJP2 (109562940): tight junction protein 2 [K06098]
* SEC61G (109576437): protein transport protein SEC61 subunit gamma and related proteins [K07342]
* ARF1 (109561356): ADP-ribosylation factor 1 [K07937]
* 109574209: ADP-ribosylation factor 2 [K07937]
* ADCY3 (109566330): adenylate cyclase type 3 [K08043; EC 4.6.1.1]
* ADCY9 (109578364): adenylate cyclase type 9 isoform X1 [K08049; EC 4.6.1.1]
* SEC61B (109563081): protein transport protein SEC61 subunit beta [K09481]
* PDIA4 (109557759): protein disulfide-isomerase A4 [K09582; EC 5.3.4.1]
* KDELR3 (109559813): ER lumen protein retaining receptor [K10949]
* KDELR1 (109572826): ER lumen protein retaining receptor [K10949]
* KDELR2 (109578542): ER lumen protein retaining receptor [K10949]
* ERO1A (109564673): ERO1-like protein alpha [K10950; EC 1.8.4.-]
* SLC12A2 (109561838): solute carrier family 12 (sodium/potassium/chloride transporter), member 2 [K10951]
* SEC61A2 (109567871): protein transport protein SEC61 subunit alpha [K10956]
* SEC61A1 (109576222): protein transport protein SEC61 subunit alpha [K10956]

The pathway described above: Vibrio cholerae infection - Bos indicus (zebu cattle)
KEGG pathway biu05110
Class: Human Diseases > Infectious disease: bacterial
